MapMan bin: RNA processing > pre-mRNA splicing > spliceosome assembly and disassembly > Intron-Lariat Spliceosome (ILS) complex > helicase component Prp43
Species: Aquilegia oxysepala
Database: MapMan bin assignment (PLAZA 5.0)
Identifier: 16.2.7.3.3
Parent bin: RNA processing > pre-mRNA splicing > spliceosome assembly and disassembly > Intron-Lariat Spliceosome (ILS) complex

Genes assigned to this bin (2):
- Aqoxy5G02706
- Aqoxy2G02659
